Organism: Panicum virgatum
Source: SwitchgrassCyc enzyme list, placed on PMN pathways by enzyme name (computationally predicted pathway/genome database)

Steps:
1. NAD(P)H + 2-oxoglutarate + ammonium + H+ <=> NAD(P)+ + H2O + L-glutamate (EC 1.4.1.3)
   enzyme: glutamate dehydrogenase, encoded by Pavir.9NG072781, Pavir.7KG271500, Pavir.5NG238600, Pavir.9KG421813, Pavir.5KG359400, Pavir.7NG267100
2. L-glutamate + ATP => γ-L-glutamyl 5-phosphate + ADP (EC 2.7.2.11)
   enzyme: glutamate 5-kinase, encoded by Pavir.3NG141357, Pavir.5NG597428, Pavir.3KG226751, Pavir.5KG627200
3. γ-L-glutamyl 5-phosphate + NADPH + H+ => L-glutamate 5-semialdehyde + phosphate + NADP+ (EC 1.2.1.41)
   enzyme: glutamate-5-semialdehyde dehydrogenase, encoded by Pavir.3NG141357, Pavir.5NG597428, Pavir.3KG226751, Pavir.5KG627200
4. L-glutamate + L-glutamate 5-semialdehyde => L-ornithine + 2-oxoglutarate (EC 2.6.1.13)
   enzyme: ornithine aminotransferase, encoded by Pavir.9KG072900, Pavir.9NG186300

Genes (12): Pavir.9NG072781, Pavir.7KG271500, Pavir.5NG238600, Pavir.9KG421813, Pavir.5KG359400, Pavir.7NG267100, Pavir.3NG141357, Pavir.5NG597428, Pavir.3KG226751, Pavir.5KG627200, Pavir.9KG072900, Pavir.9NG186300

The pathway described above is: L-ornithine biosynthesis II

Identifier: ARGININE-SYN4-PWY
Pathway class: L-Ornithine Biosynthesis
Evidence in the reference record: computational

Summary (from the reference record of this pathway):
General Background L-ornithine is an amino acid, but it is not a component of proteins nor is it coded for by DNA. In mammals, it plays a role in the urea cycle for the disposal of ammonia where it is synthesized from L-arginine by arginase 1. It is also a precursor of L-arginine synthesis in the urea cycle and nitric oxide biosynthesis II (mammals). The initial steps of ornithine biosynthesis in lower organisms proceeds either via N acetylated intermediates or the use of a dedicated carrier protein to protect the intermediates. This is presumed to prevent the spontaneous cyclization of glutamate derivatives, which leads to proline biosynthesis [PMID 12633501]. Indeed in mammals, L-glutamate-5-semialdehyde can spontaneously cyclize to (S)-1-pyrroline-5-carboxylate, an intermediate in L-proline biosynthesis I. In lower organisms that lack the nitric oxide biosynthesis II (mammals) and urea cycle, ornithine participates in the de novo biosynthesis of L-arginine. About this Pathway This pathway describes the de novo biosynthesis of L-ornithine from 2-oxoglutarate which occurs in the mitochondria. L-glutamate is formed from 2-oxoglutarate within the mitochondrial matrix by the mitochondrial glutamate dehydrogenases [PMID 8207021]. L-glutamate is then converted to L-glutamate-5-semialdehyde by mitochondrial δ-1-pyrroline-5-carboxylate synthase [PMID 8761662]. The conversion of L-glutamate-5-semialdehyde to L-ornithine occurs within the mitochondrial lumen by ornithine aminotransferase [PMID 2507357]. At this point, L-ornithine can enter either nitric oxide biosynthesis II (mammals) or urea cycle to synthesize L-arginine.
